Triacylglycerol degradation in Xiphophorus maculatus

Class: Glycerolipid metabolism. Proteins placed by automatic annotation (unreviewed entries).

Member: triacylglycerol lipase (EC 3.1.1.3); hormone-sensitive lipase (EC 3.1.1.79). Genes: ENSXMAG00000006757.2 (A0A3B5R3H1)
  a triacylglycerol + H2O = a diacylglycerol + a fatty acid + H(+) [RHEA:12044]
  1-(9Z-octadecenoyl)-glycerol + H2O = glycerol + (9Z)-octadecenoate + H(+) [RHEA:38487]
  1,2,3-tri-(9Z-octadecenoyl)-glycerol + H2O = di-(9Z)-octadecenoylglycerol + (9Z)-octadecenoate + H(+) [RHEA:38575]
  1,2-di-(9Z-octadecenoyl)-glycerol + (9Z)-octadecenoate + H(+) = 1,2,3-tri-(9Z-octadecenoyl)-glycerol + H2O [RHEA:38379]
  2-(9Z-octadecenoyl)-glycerol + H2O = glycerol + (9Z)-octadecenoate + H(+) [RHEA:38491]
  2-(5Z,8Z,11Z,14Z-eicosatetraenoyl)-glycerol + H2O = glycerol + (5Z,8Z,11Z,14Z)-eicosatetraenoate + H(+) [RHEA:26132]
  a monoacylglycerol + H2O = glycerol + a fatty acid + H(+) [RHEA:15245]
  1,3-di-(9Z-octadecenoyl)-glycerol + H2O = 1-(9Z-octadecenoyl)-glycerol + (9Z)-octadecenoate + H(+) [RHEA:39939]
  all-trans-retinyl hexadecanoate + H2O = all-trans-retinol + hexadecanoate + H(+) [RHEA:13933]
  1-O-hexadecyl-2-acetyl-sn-glycerol + H2O = 1-O-hexadecyl-sn-glycerol + acetate + H(+) [RHEA:38563]
  2,3-di-(9Z)-octadecenoyl-sn-glycerol + H2O = 2-(9Z-octadecenoyl)-glycerol + (9Z)-octadecenoate + H(+) [RHEA:38383]
  1,2-di-(9Z-octadecenoyl)-glycerol + H2O = 2-(9Z-octadecenoyl)-glycerol + (9Z)-octadecenoate + H(+) [RHEA:38659]
  cholesteryl (9Z-octadecenoate) + H2O = cholesterol + (9Z)-octadecenoate + H(+) [RHEA:33875]
  a diacylglycerol + H2O = a monoacylglycerol + a fatty acid + H(+) [RHEA:32731]
  1,2-di-(9Z-octadecenoyl)-sn-glycerol + H2O = (9Z-octadecenoyl)-glycerol + (9Z)-octadecenoate + H(+) [RHEA:39935]
  1,2-di-(9Z-octadecenoyl)-glycerol + H2O = (9Z-octadecenoyl)-glycerol + (9Z)-octadecenoate + H(+) [RHEA:38455]
Member: triacylglycerol lipase (EC 3.1.1.3); hormone-sensitive lipase (EC 3.1.1.79). Genes: ENSXMAG00000006757.2 (A0A3B5RA10)
  a triacylglycerol + H2O = a diacylglycerol + a fatty acid + H(+) [RHEA:12044]
  1-(9Z-octadecenoyl)-glycerol + H2O = glycerol + (9Z)-octadecenoate + H(+) [RHEA:38487]
  1,2,3-tri-(9Z-octadecenoyl)-glycerol + H2O = di-(9Z)-octadecenoylglycerol + (9Z)-octadecenoate + H(+) [RHEA:38575]
  1,2-di-(9Z-octadecenoyl)-glycerol + (9Z)-octadecenoate + H(+) = 1,2,3-tri-(9Z-octadecenoyl)-glycerol + H2O [RHEA:38379]
  2-(9Z-octadecenoyl)-glycerol + H2O = glycerol + (9Z)-octadecenoate + H(+) [RHEA:38491]
  2-(5Z,8Z,11Z,14Z-eicosatetraenoyl)-glycerol + H2O = glycerol + (5Z,8Z,11Z,14Z)-eicosatetraenoate + H(+) [RHEA:26132]
  cholesteryl (9Z-octadecenoate) + H2O = cholesterol + (9Z)-octadecenoate + H(+) [RHEA:33875]
  a diacylglycerol + H2O = a monoacylglycerol + a fatty acid + H(+) [RHEA:32731]
  all-trans-retinyl hexadecanoate + H2O = all-trans-retinol + hexadecanoate + H(+) [RHEA:13933]
  1,2-di-(9Z-octadecenoyl)-sn-glycerol + H2O = (9Z-octadecenoyl)-glycerol + (9Z)-octadecenoate + H(+) [RHEA:39935]
  1-O-hexadecyl-2-acetyl-sn-glycerol + H2O = 1-O-hexadecyl-sn-glycerol + acetate + H(+) [RHEA:38563]
  1,2-di-(9Z-octadecenoyl)-glycerol + H2O = (9Z-octadecenoyl)-glycerol + (9Z)-octadecenoate + H(+) [RHEA:38455]
  2,3-di-(9Z)-octadecenoyl-sn-glycerol + H2O = 2-(9Z-octadecenoyl)-glycerol + (9Z)-octadecenoate + H(+) [RHEA:38383]
  1,2-di-(9Z-octadecenoyl)-glycerol + H2O = 2-(9Z-octadecenoyl)-glycerol + (9Z)-octadecenoate + H(+) [RHEA:38659]
  a monoacylglycerol + H2O = glycerol + a fatty acid + H(+) [RHEA:15245]
  1,3-di-(9Z-octadecenoyl)-glycerol + H2O = 1-(9Z-octadecenoyl)-glycerol + (9Z)-octadecenoate + H(+) [RHEA:39939]
Member: triacylglycerol lipase (EC 3.1.1.3); hormone-sensitive lipase (EC 3.1.1.79). Genes: ENSXMAG00000007235.2 (M3ZYG0)
  a triacylglycerol + H2O = a diacylglycerol + a fatty acid + H(+) [RHEA:12044]
  1-(9Z-octadecenoyl)-glycerol + H2O = glycerol + (9Z)-octadecenoate + H(+) [RHEA:38487]
  1,2,3-tri-(9Z-octadecenoyl)-glycerol + H2O = di-(9Z)-octadecenoylglycerol + (9Z)-octadecenoate + H(+) [RHEA:38575]
  1,2-di-(9Z-octadecenoyl)-glycerol + (9Z)-octadecenoate + H(+) = 1,2,3-tri-(9Z-octadecenoyl)-glycerol + H2O [RHEA:38379]
  2-(9Z-octadecenoyl)-glycerol + H2O = glycerol + (9Z)-octadecenoate + H(+) [RHEA:38491]
  2-(5Z,8Z,11Z,14Z-eicosatetraenoyl)-glycerol + H2O = glycerol + (5Z,8Z,11Z,14Z)-eicosatetraenoate + H(+) [RHEA:26132]
  1-O-hexadecyl-2-acetyl-sn-glycerol + H2O = 1-O-hexadecyl-sn-glycerol + acetate + H(+) [RHEA:38563]
  1,2-di-(9Z-octadecenoyl)-glycerol + H2O = (9Z-octadecenoyl)-glycerol + (9Z)-octadecenoate + H(+) [RHEA:38455]
  all-trans-retinyl hexadecanoate + H2O = all-trans-retinol + hexadecanoate + H(+) [RHEA:13933]
  1,2-di-(9Z-octadecenoyl)-sn-glycerol + H2O = (9Z-octadecenoyl)-glycerol + (9Z)-octadecenoate + H(+) [RHEA:39935]
  1,3-di-(9Z-octadecenoyl)-glycerol + H2O = 1-(9Z-octadecenoyl)-glycerol + (9Z)-octadecenoate + H(+) [RHEA:39939]
  cholesteryl (9Z-octadecenoate) + H2O = cholesterol + (9Z)-octadecenoate + H(+) [RHEA:33875]
  a diacylglycerol + H2O = a monoacylglycerol + a fatty acid + H(+) [RHEA:32731]
  a monoacylglycerol + H2O = glycerol + a fatty acid + H(+) [RHEA:15245]
  2,3-di-(9Z)-octadecenoyl-sn-glycerol + H2O = 2-(9Z-octadecenoyl)-glycerol + (9Z)-octadecenoate + H(+) [RHEA:38383]
  1,2-di-(9Z-octadecenoyl)-glycerol + H2O = 2-(9Z-octadecenoyl)-glycerol + (9Z)-octadecenoate + H(+) [RHEA:38659]
Member: triacylglycerol lipase (EC 3.1.1.3); hormone-sensitive lipase (EC 3.1.1.79). Genes: ENSXMAG00000006757.2 (M3ZX36)
  a triacylglycerol + H2O = a diacylglycerol + a fatty acid + H(+) [RHEA:12044]
  1-(9Z-octadecenoyl)-glycerol + H2O = glycerol + (9Z)-octadecenoate + H(+) [RHEA:38487]
  1,2,3-tri-(9Z-octadecenoyl)-glycerol + H2O = di-(9Z)-octadecenoylglycerol + (9Z)-octadecenoate + H(+) [RHEA:38575]
  2-(9Z-octadecenoyl)-glycerol + H2O = glycerol + (9Z)-octadecenoate + H(+) [RHEA:38491]
  1,2-di-(9Z-octadecenoyl)-glycerol + (9Z)-octadecenoate + H(+) = 1,2,3-tri-(9Z-octadecenoyl)-glycerol + H2O [RHEA:38379]
  2-(5Z,8Z,11Z,14Z-eicosatetraenoyl)-glycerol + H2O = glycerol + (5Z,8Z,11Z,14Z)-eicosatetraenoate + H(+) [RHEA:26132]
  a monoacylglycerol + H2O = glycerol + a fatty acid + H(+) [RHEA:15245]
  2,3-di-(9Z)-octadecenoyl-sn-glycerol + H2O = 2-(9Z-octadecenoyl)-glycerol + (9Z)-octadecenoate + H(+) [RHEA:38383]
  1,2-di-(9Z-octadecenoyl)-glycerol + H2O = 2-(9Z-octadecenoyl)-glycerol + (9Z)-octadecenoate + H(+) [RHEA:38659]
  1,2-di-(9Z-octadecenoyl)-glycerol + H2O = (9Z-octadecenoyl)-glycerol + (9Z)-octadecenoate + H(+) [RHEA:38455]
  cholesteryl (9Z-octadecenoate) + H2O = cholesterol + (9Z)-octadecenoate + H(+) [RHEA:33875]
  a diacylglycerol + H2O = a monoacylglycerol + a fatty acid + H(+) [RHEA:32731]
  1-O-hexadecyl-2-acetyl-sn-glycerol + H2O = 1-O-hexadecyl-sn-glycerol + acetate + H(+) [RHEA:38563]
  1,2-di-(9Z-octadecenoyl)-sn-glycerol + H2O = (9Z-octadecenoyl)-glycerol + (9Z)-octadecenoate + H(+) [RHEA:39935]
  1,3-di-(9Z-octadecenoyl)-glycerol + H2O = 1-(9Z-octadecenoyl)-glycerol + (9Z)-octadecenoate + H(+) [RHEA:39939]
  all-trans-retinyl hexadecanoate + H2O = all-trans-retinol + hexadecanoate + H(+) [RHEA:13933]
